Btg4
Organism: Mus musculus (translated from human by orthology)
Evidence: text mining, prediction, high-throughput screens or automatic expansion of pathway diagrams; not curated as such by hand
Identifier: A0A1L1ST44

Text-mined or predicted regulation:
Transcription factors without a cited paper, each regulates transcription of Btg4: Cebpa, Egr1, Mitf, Tp53 [PAZAR, DoRothEA confidence D]; E2f1 [RegNetwork, TRED, DoRothEA confidence D]